Carbon fixation in photosynthetic organisms - Geobacillus thermocatenulatus
KEGG pathway gtm00710
Organism: Geobacillus thermocatenulatus (Prokaryotes > Bacteria > Bacilli > Geobacillus)
Projected from a reference pathway through KEGG orthologs, so not all of it need apply to this organism.
Class: Metabolism > Energy metabolism

[Reductive pentose phosphate cycle (Calvin cycle) (module M00165, partly present)]
1) CO2 + D-Ribulose 1,5-bisphosphate => 3-Phospho-D-glycerate. Reaction R00024. No gene is listed for this step.
2) 3-Phospho-D-glycerate => 3-Phospho-D-glyceroyl phosphate. ATP + 3-Phospho-D-glycerate <=> ADP + 3-Phospho-D-glyceroyl phosphate (R01512, EC 2.7.2.3). Catalysed by phosphoglycerate kinase: GT3921_03825.
3) 3-Phospho-D-glyceroyl phosphate => D-Glyceraldehyde 3-phosphate. D-Glyceraldehyde 3-phosphate + Orthophosphate + NAD+ <=> 3-Phospho-D-glyceroyl phosphate + NADH + H+ (R01061, EC 1.2.1.12, 1.2.1.59). Catalysed by glyceraldehyde 3-phosphate dehydrogenase (phosphorylating): GT3921_03820; glyceraldehyde-3-phosphate dehydrogenase (NAD(P)+) (phosphorylating): GT3921_05795. Alternatively: D-Glyceraldehyde 3-phosphate + Orthophosphate + NADP+ <=> 3-Phospho-D-glyceroyl phosphate + NADPH + H+ (R01063, EC 1.2.1.59). Catalysed by glyceraldehyde-3-phosphate dehydrogenase (NAD(P)+) (phosphorylating): GT3921_05795.
4) D-Glyceraldehyde 3-phosphate <=> Glycerone phosphate (R01015, EC 5.3.1.1). Catalysed by triosephosphate isomerase (TIM): GT3921_03830.
5) D-Glyceraldehyde 3-phosphate + Glycerone phosphate => D-Fructose 1,6-bisphosphate. D-Fructose 1,6-bisphosphate <=> Glycerone phosphate + D-Glyceraldehyde 3-phosphate (R01068, EC 4.1.2.13). Catalysed by fructose-bisphosphate aldolase, class II: GT3921_02030.
6) D-Fructose 1,6-bisphosphate => D-Fructose 6-phosphate. D-Fructose 1,6-bisphosphate + H2O <=> D-Fructose 6-phosphate + Orthophosphate (R00762, EC 3.1.3.11). Catalysed by fructose-1,6-bisphosphatase II: GT3921_02045.
7) D-Fructose 6-phosphate + D-Glyceraldehyde 3-phosphate <=> D-Erythrose 4-phosphate + D-Xylulose 5-phosphate (R01067, EC 2.2.1.1). Catalysed by transketolase: GT3921_12860.
8) D-Erythrose 4-phosphate + Glycerone phosphate => Sedoheptulose 1,7-bisphosphate. Sedoheptulose 1,7-bisphosphate <=> Glycerone phosphate + D-Erythrose 4-phosphate (R01829, EC 4.1.2.13). Catalysed by fructose-bisphosphate aldolase, class II: GT3921_02030.
9) From the product of step 7: D-Erythrose 4-phosphate + D-Fructose 6-phosphate => Sedoheptulose 7-phosphate + D-Glyceraldehyde 3-phosphate. Sedoheptulose 7-phosphate + D-Glyceraldehyde 3-phosphate <=> D-Erythrose 4-phosphate + D-Fructose 6-phosphate (R08575, EC 2.2.1.2). Catalysed by transaldolase: GT3921_02035.
10) From the product of step 8: Sedoheptulose 1,7-bisphosphate => Sedoheptulose 7-phosphate. Reaction R01845. No gene is listed for this step.
11) Sedoheptulose 7-phosphate + D-Glyceraldehyde 3-phosphate <=> D-Ribose 5-phosphate + D-Xylulose 5-phosphate (R01641, EC 2.2.1.1). Catalysed by transketolase: GT3921_12860.
12) D-Ribose 5-phosphate <=> D-Ribulose 5-phosphate (R01056, EC 5.3.1.6). Catalysed by ribose 5-phosphate isomerase B: GT3921_02105.
13) From the product of step 11: D-Xylulose 5-phosphate => D-Ribulose 5-phosphate. D-Ribulose 5-phosphate <=> D-Xylulose 5-phosphate (R01529, EC 5.1.3.1). Catalysed by ribulose-phosphate 3-epimerase: GT3921_13630.
14) D-Ribulose 5-phosphate => D-Ribulose 1,5-bisphosphate. Reaction R01523. No gene is listed for this step.

[Further reactions]
* Oxaloacetate => (S)-Malate. (S)-Malate + NAD+ <=> Oxaloacetate + NADH + H+ (R00342, EC 1.1.1.37). Catalysed by malate dehydrogenase: GT3921_05760.
* Oxaloacetate => Phosphoenolpyruvate. ATP + Oxaloacetate <=> ADP + Phosphoenolpyruvate + CO2 (R00341, EC 4.1.1.49). Catalysed by phosphoenolpyruvate carboxykinase (ATP): GT3921_05175.
